Organism: Limosilactobacillus reuteri. Proteins placed by automatic annotation (unreviewed entries).

Sub-pathway: cob(II)yrinate a,c-diamide from sirohydrochlorin (anaerobic route)
Step 6 of 10: cobalt-precorrin-5B (C(1))-methyltransferase (EC 2.1.1.195). Genes: cbiD (Q50EG6)
  Co-precorrin-5B + S-adenosyl-L-methionine = Co-precorrin-6A + S-adenosyl-L-homocysteine [RHEA:26285]
Step 10 of 10: cobyrinate a,c-diamide synthase (glutamine-hydrolyzing) (EC 6.3.5.11). Genes: cbiA (Q50EG9)
  cob(II)yrinate + 2 L-glutamine + 2 ATP + 2 H2O = cob(II)yrinate a,c diamide + 2 L-glutamate + 2 ADP + 2 phosphate + 2 H(+) [RHEA:26289]

Sub-pathway: adenosylcobalamin from cob(II)yrinate a,c-diamide
Step 2 of 7: corrinoid adenosyltransferase (EC 2.5.1.17). Genes: cobA (GIX77_03270, Q50EJ2)
  2 cob(II)yrinate a,c diamide + reduced [electron-transfer flavoprotein] + 2 ATP = 2 adenosylcob(III)yrinate a,c-diamide + 2 triphosphate + oxidized [electron-transfer flavoprotein] + 3 H(+) [RHEA:11528]
  2 cob(II)alamin + reduced [electron-transfer flavoprotein] + 2 ATP = 2 adenosylcob(III)alamin + 2 triphosphate + oxidized [electron-transfer flavoprotein] + 3 H(+) [RHEA:28671]
Step 5 of 7: adenosylcobinamide-phosphate guanylyltransferase (EC 2.7.7.62); adenosylcobinamide kinase (EC 2.7.1.156). Genes: cobU (Q50EI3)
  adenosylcob(III)inamide phosphate + GTP + H(+) = adenosylcob(III)inamide-GDP + diphosphate [RHEA:22712]
  adenosylcob(III)inamide + ATP = adenosylcob(III)inamide phosphate + ADP + H(+) [RHEA:15769]
  adenosylcob(III)inamide + GTP = adenosylcob(III)inamide phosphate + GDP + H(+) [RHEA:15765]
Step 7 of 7: adenosylcobinamide-GDP ribazoletransferase (EC 2.7.8.26). Genes: cobS (Q50EI2)
  alpha-ribazole 5'-phosphate + adenosylcob(III)inamide-GDP = adenosylcob(III)alamin 5'-phosphate + GMP + H(+) [RHEA:23560]
  alpha-ribazole + adenosylcob(III)inamide-GDP = adenosylcob(III)alamin + GMP + H(+) [RHEA:16049]

Not placed at a step:
Other members. Genes: cbiP (Q50EF9), cbiJ (Q50EG0), cbiH (GIX77_03320, Q50EG1), cbiF (Q50EG3), cbiT (Q50EG4), cbiE (Q50EG5), cbiC (Q50EG7), cobD (Q50EG8), cbiN (Q50EH2), cbiM (DKZ22_02370, Q50EH3), cbiL (Q50EH4)

Pathway: adenosylcobalamin biosynthesis (cofactor biosynthesis) in Limosilactobacillus reuteri.
